Organism: Citrullus lanatus subsp. vulgaris cv. Charleston Gray
Source: WatermelonCyc enzyme list, placed on PMN pathways by enzyme name (computationally predicted pathway/genome database)

Reactions in order:
1. L-cysteine + an [L-cysteine desulfurase]-L-cysteine <=> L-alanine + an [L-cysteine desulfurase]-S-sulfanyl-L-cysteine (EC 2.8.1.7)
   enzyme: L-cysteine:[protein cysteine] sulfurtransferase, encoded by CLCG01G015460, CLCG01G017940, CLCG02G022570, CLCG02G023280

Genes (4): CLCG01G015460, CLCG01G017940, CLCG02G022570, CLCG02G023280

The pathway described above is: L-alanine biosynthesis III

Identifier: PWY0-1021
Pathway class: L-alanine Biosynthesis
Evidence in the reference record: experimental

Summary (from the reference record of this pathway):
General background: The formation of alanine, one of the most abundant amino acids in plants can be synthesized in plants via two pathways; the formation of alanine from pyruvate (see L-alanine biosynthesis II) and the usage of L-cysteine as a substrate to produce L-alanine and elemental sulfur (this pathway). The enzyme catalyzing the latter, i.e. cysteine desulfurases are essential enzymes which have been found to be required in all living organisms for the synthesis of iron-sulfur (Fe-S) clusters (for review see [PMID 15951221]). Beside the formation of those Fe-S clusters the cysteine desulfurases are involved in a number of more unspecific functions through their sulfur transferase activity. Most notably is their involvement in the PWY-5354-ARA and superpathway of thiamine diphosphate biosynthesis I which constitute cofactors essential for numerous reactions in plants (e.g. [PMID 11578927] as well as their participation in photosynthetic processes About the pathway: Arabidopsis thaliana contains two cysteine desulfurases located in mitochondria and chloroplasts. The plastidic cysteine desulfurase, i.e. NFS2 (AT1G08490) has been investigated in some detail revealing the involvement of the enzyme in Fe-S cluster biosynthesis and/or Selenium metabolism [PMID 12033984] [PMID 12427997]. The mitochondrial form of cysteine desulfurase, i.e. NFS1 (AT5G65720) has been discussed as a proof for the existence of a conserved Fe/S-cluster biosynthesis in mitochondria which is probably linked to intracellular iron homeostasis [PMID 11158531]. Proteins involved in the sulfur (SUF) protein-mediated Fe-S cluster biogenesis such as AtSufE have been shown to induce both the mitochondrial and the plastidic form of cysteine desulfursase [PMID 16437155]. Silencing of the plastidic cysteine desulfurase did not influence the mitochondrial form corroborating the finding that mitochondria and chloroplasts have separate, crucial cysteine desulfurases and Fe-S cluster assembly mechanisms [PMID 17372218].
